Pathway: Vitamin B6 metabolism - Prescottella soli
KEGG pathway psow00750
Organism: Prescottella soli (Prokaryotes > Bacteria > Actinomycetota > Prescottella)
Genes are placed on KEGG's reference pathway by orthology. The organism may not use every step.
Only part of this genome's gene assignments is listed here.
Class: Metabolism > Metabolism of cofactors and vitamins

## Reactions
  2-Oxo-3-hydroxy-4-phosphobutanoate <=> O-Phospho-4-hydroxy-L-threonine. O-Phospho-4-hydroxy-L-threonine + 2-Oxoglutarate <=> 2-Oxo-3-hydroxy-4-phosphobutanoate + L-Glutamate (R05085, EC 2.6.1.52). Catalysed by phosphoserine aminotransferase: serC (ABI214_08720).
  Pyridoxine phosphate => Pyridoxal phosphate. Pyridoxine phosphate + Oxygen <=> Hydrogen peroxide + Pyridoxal phosphate (R00278, EC 1.4.3.5). Catalysed by pyridoxamine 5'-phosphate oxidase: pdxH (ABI214_08710).
  D-Ribose 5-phosphate + D-Glyceraldehyde 3-phosphate + L-Glutamine => Pyridoxal phosphate. D-Ribose 5-phosphate + D-Glyceraldehyde 3-phosphate + L-Glutamine <=> Pyridoxal phosphate + L-Glutamate + 3 H2O + Orthophosphate (R10089, EC 4.3.3.6). Catalysed by pyridoxal 5'-phosphate synthase pdxS subunit: pdxS (ABI214_03340); pyridoxal 5'-phosphate synthase pdxT subunit: pdxT (ABI214_03325).
  O-Phospho-4-hydroxy-L-threonine => 4-Hydroxy-L-threonine. O-Phospho-4-hydroxy-L-threonine + H2O <=> 4-Hydroxy-L-threonine + Orthophosphate (R05086, EC 4.2.3.1). Catalysed by threonine synthase: thrC (ABI214_05255).
  Pyridoxine <=> Pyridoxal. Pyridoxine + Oxygen <=> Pyridoxal + Hydrogen peroxide (R01711, EC 1.4.3.5). Catalysed by pyridoxamine 5'-phosphate oxidase: pdxH.
  Pyridoxamine phosphate => Pyridoxal phosphate. Pyridoxamine phosphate + H2O + Oxygen <=> Pyridoxal phosphate + Ammonia + Hydrogen peroxide (R00277, EC 1.4.3.5). Catalysed by pyridoxamine 5'-phosphate oxidase: pdxH.
  Pyridoxamine <=> Pyridoxal. Pyridoxamine + H2O + Oxygen <=> Pyridoxal + Ammonia + Hydrogen peroxide (R01710, EC 1.4.3.5). Catalysed by pyridoxamine 5'-phosphate oxidase: pdxH.

## Modules complete in this genome
  Pyridoxal phosphate biosynthesis, R5P + glyceraldehyde-3P + glutamine => pyridoxal-P (M00916)
